EMBL GEMs Streptomyces coelicolor A3 2: Cell Envelope Biosynthesis
Organism: Streptomyces coelicolor A3 2
115 reactions and 53 genes.
The model file names no subsystems; reactions are grouped by the subsystem or pathway that their identifiers have in BiGG, VMH, KEGG or MetaCyc, so a group may be only a fragment of its pathway.

1. 3-oxoacyl-[acyl-carrier-protein] reductase (n-C4:0) (3OAR40), EC 1.1.1.100
   Acetoacetyl-ACP + H+ + NADPH ⇌ (3R)-3-Hydroxyacyl-[acyl-carrier protein] + NADP+  (cytosol)
   Genes: NP_625620.1 or NP_625631.1 or NP_628234.1 or NP_629236.1 or NP_631441.1

2. 3-hydroxyacyl-[acyl-carrier-protein] dehydratase (n-C4:0) (3HAD40), EC 4.2.1.58
   (3R)-3-Hydroxyacyl-[acyl-carrier protein] → But-2-enoyl-[acyl-carrier protein] + H2O  (cytosol)

3. Enoyl-[acyl-carrier-protein] reductase (NADH) (n-C4:0) (EAR40x), EC 2.3.1.-
   But-2-enoyl-[acyl-carrier protein] + H+ + NADH → Butyryl-ACP (n-C4:0ACP) + NAD+  (cytosol)

4. 3-oxoacyl-[acyl-carrier-protein] synthase (n-C6:0) (3OAS60), EC 2.3.1.86
   Butyryl-ACP (n-C4:0ACP) + H+ + Malonyl-[acyl-carrier protein] → 3-Oxohexanoyl-[acyl-carrier protein] + Acyl carrier protein + CO2  (cytosol)
   Genes: NP_626636.1 or NP_630007.1 or NP_630009.1

5. 3-oxoacyl-[acyl-carrier-protein] reductase (n-C6:0) (3OAR60), EC 2.3.1.86
   3-Oxohexanoyl-[acyl-carrier protein] + H+ + NADPH ⇌ (R)-3-Hydroxyhexanoyl-[acyl-carrier protein] + NADP+  (cytosol)
   Genes: NP_625620.1 or NP_625631.1 or NP_628234.1 or NP_629236.1 or NP_631441.1

6. 3-hydroxyacyl-[acyl-carrier-protein] dehydratase (n-C6:0) (3HAD60), EC 4.2.1.59
   (R)-3-Hydroxyhexanoyl-[acyl-carrier protein] → H2O + Trans-Hex-2-enoyl-[acyl-carrier protein]  (cytosol)

7. Enoyl-[acyl-carrier-protein] reductase (NADPH) (n-C6:0) (EAR60y), EC 2.3.1.86
   H+ + NADPH + Trans-Hex-2-enoyl-[acyl-carrier protein] → Hexanoyl-ACP (n-C6:0ACP) + NADP+  (cytosol)

8. 3-oxoacyl-[acyl-carrier-protein] synthase (n-C8:0) (3OAS80), EC 2.3.1.86
   H+ + Hexanoyl-ACP (n-C6:0ACP) + Malonyl-[acyl-carrier protein] → 3-Oxooctanoyl-[acyl-carrier protein] + Acyl carrier protein + CO2  (cytosol)
   Genes: NP_626636.1 or NP_630007.1 or NP_630009.1

9. 3-oxoacyl-[acyl-carrier-protein] reductase (n-C8:0) (3OAR80), EC 2.3.1.86
   3-Oxooctanoyl-[acyl-carrier protein] + H+ + NADPH ⇌ (R)-3-Hydroxyoctanoyl-[acyl-carrier protein] + NADP+  (cytosol)
   Genes: NP_625620.1 or NP_625631.1 or NP_628234.1 or NP_629236.1 or NP_631441.1

10. Acyl-[acyl-carrier-protein] synthetase (n-C14:0) (AACPS1), EC 6.2.1.20
   Acyl carrier protein + ATP + Tetradecanoate (n-C14:0) → AMP + Myristoyl-ACP (n-C14:0ACP) + Diphosphate  (cytosol)
   Genes: NP_630019.1 or NP_630633.1

11. 3-oxoacyl-[acyl-carrier-protein] synthase (n-C16:0) (3OAS160), EC 2.3.1.86
   H+ + Malonyl-[acyl-carrier protein] + Myristoyl-ACP (n-C14:0ACP) → 3-Oxohexadecanoyl-[acyl-carrier protein] + Acyl carrier protein + CO2  (cytosol)
   Genes: NP_626636.1 or NP_630007.1 or NP_630009.1

12. 3-oxoacyl-[acyl-carrier-protein] reductase (n-C16:0) (3OAR160), EC 2.3.1.86
   3-Oxohexadecanoyl-[acyl-carrier protein] + H+ + NADPH ⇌ R-3-hydroxypalmitoyl-[acyl-carrier protein] + NADP+  (cytosol)
   Genes: NP_625620.1 or NP_625631.1 or NP_628234.1 or NP_629236.1 or NP_631441.1

13. 3-hydroxyacyl-[acyl-carrier-protein] dehydratase (n-C16:0) (3HAD160), EC 4.2.1.59
   R-3-hydroxypalmitoyl-[acyl-carrier protein] → H2O + Trans-Hexadec-2-enoyl-[acyl-carrier protein]  (cytosol)

14. Enoyl-[acyl-carrier-protein] reductase (NADPH) (n-C16:0) (EAR160y), EC 1.3.1.10
   H+ + NADPH + Trans-Hexadec-2-enoyl-[acyl-carrier protein] → NADP+ + Palmitoyl-ACP (n-C16:0ACP)  (cytosol)

15. 3-oxoacyl-[acyl-carrier-protein] synthase (n-C18:0) (3OAS180), EC 2.3.1.41
   H+ + Malonyl-[acyl-carrier protein] + Palmitoyl-ACP (n-C16:0ACP) → 3-Oxooctadecanoyl-[acyl-carrier protein] + Acyl carrier protein + CO2  (cytosol)
   Genes: NP_626636.1 or NP_630007.1 or NP_630009.1

16. 3-oxoacyl-[acyl-carrier-protein] reductase (n-C18:0) (3OAR180), EC 1.1.1.100
   3-Oxooctadecanoyl-[acyl-carrier protein] + H+ + NADPH ⇌ (R)-3-Hydroxyoctadecanoyl-[acyl-carrier protein] + NADP+  (cytosol)
   Genes: NP_625620.1 or NP_625631.1 or NP_628234.1 or NP_629236.1 or NP_631441.1

17. 3-hydroxyacyl-[acyl-carrier-protein] dehydratase (n-C18:0) (3HAD180), EC 4.2.1.61
   (R)-3-Hydroxyoctadecanoyl-[acyl-carrier protein] → H2O + Trans-octadec-2-enoyl-[acyl-carrier protein]  (cytosol)

18. Enoyl-[acyl-carrier-protein] reductase (NADH) (n-C18:0) (EAR180x), EC 1.3.1.9
   H+ + NADH + Trans-octadec-2-enoyl-[acyl-carrier protein] → NAD+ + Octadecanoyl-ACP (n-C18:0ACP)  (cytosol)

19. Acyl-[acyl-carrier-protein] synthetase  (n-C14:1) (AACPS2), EC 6.2.1.20
   Acyl carrier protein + ATP + Tetradecenoate (n-C14:1) → AMP + Diphosphate + Cis-tetradec-7-enoyl-[acyl-carrier protein] (n-C14:1)  (cytosol)
   Genes: NP_630019.1 or NP_630633.1

20. 3-oxoacyl-[acyl-carrier-protein] synthase (n-C16:1) (3OAS161), EC 2.3.1.41
   H+ + Malonyl-[acyl-carrier protein] + Cis-tetradec-7-enoyl-[acyl-carrier protein] (n-C14:1) → 3-oxo-cis-palm-9-eoyl-[acyl-carrier protein] + Acyl carrier protein + CO2  (cytosol)
   Genes: NP_630007.1 or NP_630009.1

21. 3-oxoacyl-[acyl-carrier-protein] reductase (n-C16:1) (3OAR161), EC 1.1.1.100
   3-oxo-cis-palm-9-eoyl-[acyl-carrier protein] + H+ + NADPH → (R)-3-hydroxy-cis-palm-9-eoyl-[acyl-carrier protein] + NADP+  (cytosol)
   Genes: NP_625620.1 or NP_625631.1 or NP_628234.1 or NP_629236.1 or NP_631441.1

22. 3-hydroxyacyl-[acyl-carrier-protein] dehydratase (n-C16:1) (3HAD161), EC 4.2.1.61
   (R)-3-hydroxy-cis-palm-9-eoyl-[acyl-carrier protein] → H2O + Trans-3-cis-9-palmitoleoyl-[acyl-carrier protein]  (cytosol)

23. Enoyl-[acyl-carrier-protein] reductase (NADH) (n-C16:1) (EAR161x), EC 1.3.1.9
   H+ + NADH + Trans-3-cis-9-palmitoleoyl-[acyl-carrier protein] → Cis-hexadec-9-enoyl-[acyl-carrier protein] (n-C16:1) + NAD+  (cytosol)

24. 3-oxoacyl-[acyl-carrier-protein] synthase (n-C18:1) (3OAS181), EC 2.3.1.179
   H+ + Cis-hexadec-9-enoyl-[acyl-carrier protein] (n-C16:1) + Malonyl-[acyl-carrier protein] → 3-oxo-cis-vacc-11-enoyl-[acyl-carrier protein] + Acyl carrier protein + CO2  (cytosol)
   Genes: NP_626636.1 or NP_630007.1 or NP_630009.1

25. 3-oxoacyl-[acyl-carrier-protein] reductase (n-C18:1) (3OAR181), EC 1.1.1.100
   3-oxo-cis-vacc-11-enoyl-[acyl-carrier protein] + H+ + NADPH → (R)-3-hydroxy-cis-vacc-11-enoyl-[acyl-carrier protein] + NADP+  (cytosol)
   Genes: NP_625620.1 or NP_625631.1 or NP_628234.1 or NP_629236.1 or NP_631441.1

26. 3-hydroxyacyl-[acyl-carrier-protein] dehydratase (n-C18:1) (3HAD181), EC 4.2.1.61
   (R)-3-hydroxy-cis-vacc-11-enoyl-[acyl-carrier protein] → H2O + Trans-3-cis-11-vacceoyl-[acyl-carrier protein]  (cytosol)

27. Enoyl-[acyl-carrier-protein] reductase (NADPH) (n-C18:1) (EAR181y), EC 1.3.1.10
   H+ + NADPH + Trans-3-cis-11-vacceoyl-[acyl-carrier protein] → NADP+ + Cis-octadec-11-enoyl-[acyl-carrier protein] (n-C18:1)  (cytosol)

28. Acyl-[acyl-carrier-protein] synthetase  (n-C16:0) (AACPS3), EC 6.2.1.20
   Acyl carrier protein + ATP + Hexadecanoate (n-C16:0) → AMP + Palmitoyl-ACP (n-C16:0ACP) + Diphosphate  (cytosol)
   Genes: NP_630019.1 or NP_630633.1

29. Acyl-[acyl-carrier-protein] synthetase  (n-C16:1) (AACPS4)
   Acyl carrier protein + ATP + Hexadecenoate (n-C16:1) → AMP + Cis-hexadec-9-enoyl-[acyl-carrier protein] (n-C16:1) + Diphosphate  (cytosol)
   Genes: NP_630019.1 or NP_630633.1

30. Acyl-[acyl-carrier-protein] synthetase  (n-C18:1) (AACPS5)
   Acyl carrier protein + ATP + Octadecenoate (n-C18:1) → AMP + Cis-octadec-11-enoyl-[acyl-carrier protein] (n-C18:1) + Diphosphate  (cytosol)
   Genes: NP_630019.1 or NP_630633.1

31. Acyl-[acyl-carrier-protein] synthetase  (n-C18:0) (AACPS6), EC 6.2.1.20
   Acyl carrier protein + ATP + Octadecanoate (n-C18:0) → AMP + Octadecanoyl-ACP (n-C18:0ACP) + Diphosphate  (cytosol)
   Genes: NP_630019.1 or NP_630633.1

32. Acyl-[acyl-carrier-protein] synthetase  (n-C12:0) (AACPS7), EC 6.2.1.
   Acyl carrier protein + ATP + Dodecanoate (n-C12:0) → AMP + Dodecanoyl-ACP (n-C12:0ACP) + Diphosphate  (cytosol)
   Genes: NP_630019.1 or NP_630633.1

33. 3-oxoacyl-[acyl-carrier-protein] synthase (n-C14:0) (3OAS140), EC 2.3.1.86
   Dodecanoyl-ACP (n-C12:0ACP) + H+ + Malonyl-[acyl-carrier protein] → 3-Oxotetradecanoyl-[acyl-carrier protein] + Acyl carrier protein + CO2  (cytosol)
   Genes: NP_626636.1 or NP_630007.1 or NP_630009.1

34. 3-oxoacyl-[acyl-carrier-protein] reductase (n-C14:0) (3OAR140), EC 2.3.1.86
   3-Oxotetradecanoyl-[acyl-carrier protein] + H+ + NADPH ⇌ (R)-3-Hydroxytetradecanoyl-[acyl-carrier protein] + NADP+  (cytosol)
   Genes: NP_625620.1 or NP_625631.1 or NP_628234.1 or NP_629236.1 or NP_631441.1

35. Acyl-[acyl-carrier-protein] synthetase  (n-C10:0) (AACPS8), EC 6.2.1.20
   Acyl carrier protein + ATP + Decanoate (n-C10:0) → AMP + Decanoyl-ACP (n-C10:0ACP) + Diphosphate  (cytosol)
   Genes: NP_630019.1 or NP_630633.1

36. 3-oxoacyl-[acyl-carrier-protein] synthase (n-C12:0) (3OAS120), EC 2.3.1.86
   Decanoyl-ACP (n-C10:0ACP) + H+ + Malonyl-[acyl-carrier protein] → 3-Oxododecanoyl-[acyl-carrier protein] + Acyl carrier protein + CO2  (cytosol)
   Genes: NP_626636.1 or NP_630007.1 or NP_630009.1

37. 3-oxoacyl-[acyl-carrier-protein] reductase (n-C12:0) (3OAR120), EC 2.3.1.86
   3-Oxododecanoyl-[acyl-carrier protein] + H+ + NADPH ⇌ (R)-3-Hydroxydodecanoyl-[acyl-carrier protein] + NADP+  (cytosol)
   Genes: NP_625620.1 or NP_625631.1 or NP_628234.1 or NP_629236.1 or NP_631441.1

38. Acyl-[acyl-carrier-protein] synthetase  (n-C8:0) (AACPS9), EC 6.2.1.
   Acyl carrier protein + ATP + Octanoate (n-C8:0) → AMP + Octanoyl-ACP (n-C8:0ACP) + Diphosphate  (cytosol)
   Genes: NP_630019.1 or NP_630633.1

39. 3-oxoacyl-[acyl-carrier-protein] synthase (n-C10:0) (3OAS100), EC 2.3.1.86
   H+ + Malonyl-[acyl-carrier protein] + Octanoyl-ACP (n-C8:0ACP) → 3-Oxodecanoyl-[acyl-carrier protein] + Acyl carrier protein + CO2  (cytosol)
   Genes: NP_626636.1 or NP_630007.1 or NP_630009.1

40. 3-oxoacyl-[acyl-carrier-protein] reductase (n-C10:0) (3OAR100), EC 2.3.1.86
   3-Oxodecanoyl-[acyl-carrier protein] + H+ + NADPH ⇌ (R)-3-Hydroxydecanoyl-[acyl-carrier protein] + NADP+  (cytosol)
   Genes: NP_625620.1 or NP_625631.1 or NP_628234.1 or NP_629236.1 or NP_631441.1

41. 3-hydroxyacyl-[acyl-carrier-protein] dehydratase (n-C10:0) (3HAD100), EC 4.2.1.59
   (R)-3-Hydroxydecanoyl-[acyl-carrier protein] → H2O + Trans-Dec-2-enoyl-[acyl-carrier protein]  (cytosol)

42. Trans-2-decenoyl-ACP isomerase (T2DECAI)
   Trans-Dec-2-enoyl-[acyl-carrier protein] ⇌ Cis-dec-3-enoyl-[acyl-carrier protein] (n-C10:1)  (cytosol)

43. 3-oxoacyl-[acyl-carrier-protein] synthase (n-C12:1) (3OAS121), EC 2.3.1.41
   Cis-dec-3-enoyl-[acyl-carrier protein] (n-C10:1) + H+ + Malonyl-[acyl-carrier protein] → 3-oxo-cis-dodec-5-enoyl-[acyl-carrier protein] + Acyl carrier protein + CO2  (cytosol)
   Genes: NP_630007.1 or NP_630009.1

44. 3-oxoacyl-[acyl-carrier-protein] reductase (n-C12:1) (3OAR121), EC 1.1.1.100
   3-oxo-cis-dodec-5-enoyl-[acyl-carrier protein] + H+ + NADPH → (R)-3-hydroxy-cis-dodec-5-enoyl-[acyl-carrier protein] + NADP+  (cytosol)
   Genes: NP_625620.1 or NP_625631.1 or NP_628234.1 or NP_629236.1 or NP_631441.1

45. 3-hydroxyacyl-[acyl-carrier-protein] dehydratase (n-C12:1) (3HAD121), EC 4.2.1.61
   (R)-3-hydroxy-cis-dodec-5-enoyl-[acyl-carrier protein] → H2O + Trans-3-cis-5-dodecenoyl-[acyl-carrier protein]  (cytosol)

46. Enoyl-[acyl-carrier-protein] reductase (NADH) (n-C12:1) (EAR121x), EC 1.3.1.9
   H+ + NADH + Trans-3-cis-5-dodecenoyl-[acyl-carrier protein] → Cis-dodec-5-enoyl-[acyl-carrier protein] (n-C12:1) + NAD+  (cytosol)

47. 3-oxoacyl-[acyl-carrier-protein] synthase (n-C14:1) (3OAS141), EC 2.3.1.41
   Cis-dodec-5-enoyl-[acyl-carrier protein] (n-C12:1) + H+ + Malonyl-[acyl-carrier protein] → 3-oxo-cis-myristol-7-eoyl-[acyl-carrier protein] + Acyl carrier protein + CO2  (cytosol)
   Genes: NP_630007.1 or NP_630009.1

48. 3-oxoacyl-[acyl-carrier-protein] reductase (n-C14:1) (3OAR141), EC 1.1.1.100
   3-oxo-cis-myristol-7-eoyl-[acyl-carrier protein] + H+ + NADPH → (R)-3-hydroxy-cis-myristol-7-eoyl-[acyl-carrier protein] + NADP+  (cytosol)
   Genes: NP_625620.1 or NP_625631.1 or NP_628234.1 or NP_629236.1 or NP_631441.1

49. 3-hydroxyacyl-[acyl-carrier-protein] dehydratase (n-C14:1) (3HAD141), EC 4.2.1.61
   (R)-3-hydroxy-cis-myristol-7-eoyl-[acyl-carrier protein] → H2O + Trans-3-cis-7-myristoleoyl-[acyl-carrier protein]  (cytosol)

50. Enoyl-[acyl-carrier-protein] reductase (NADPH) (n-C14:1) (EAR141y), EC 1.3.1.10
   H+ + NADPH + Trans-3-cis-7-myristoleoyl-[acyl-carrier protein] → NADP+ + Cis-tetradec-7-enoyl-[acyl-carrier protein] (n-C14:1)  (cytosol)

51. D-alanine-D-alanine ligase (reversible) (ALAALAr), EC 6.3.2.4
   2 D-Alanine + ATP ⇌ ADP + D-Alanyl-D-alanine + H+ + Phosphate  (cytosol)
   Genes: NP_627790.1 or NP_629695.1

52. UDP-N-acetylmuramoyl-L-alanyl-D-glutamyl-meso-2,6-diaminopimeloyl-D-alanyl-D-alanine synthetase (UGMDDS), EC 6.3.2.10
   D-Alanyl-D-alanine + ATP + UDP-N-acetylmuramoyl-L-alanyl-D-gamma-glutamyl-meso-2,6-diaminopimelate → ADP + H+ + Phosphate + UDP-N-acetylmuramoyl-L-alanyl-D-glutamyl-meso-2,6-diaminopimeloyl-D-alanyl-D-alanine  (cytosol)
   Genes: NP_626347.1

53. Phospho-N-acetylmuramoyl-pentapeptide-transferase (meso-2,6-diaminopimelate) (PAPPT3), EC 2.7.8.13
   Undecaprenyl phosphate + UDP-N-acetylmuramoyl-L-alanyl-D-glutamyl-meso-2,6-diaminopimeloyl-D-alanyl-D-alanine → Undecaprenyl-diphospho-N-acetylmuramoyl-L-alanyl-D-glutamyl-meso-2,6-diaminopimeloyl-D-alanyl-D-alanine + UMP  (cytosol)
   Genes: NP_626346.1

54. UDP-N-acetylglucosamine-N-acetylmuramyl-(pentapeptide)pyrophosphoryl-undecaprenol N-acetylglucosamine transferase (UAGPT3), EC 2.4.1.227
   UDP-N-acetyl-D-glucosamine + Undecaprenyl-diphospho-N-acetylmuramoyl-L-alanyl-D-glutamyl-meso-2,6-diaminopimeloyl-D-alanyl-D-alanine → H+ + Undecaprenyl-diphospho-N-acetylmuramoyl-(N-acetylglucosamine)-L-ala-D-glu-meso-2,6-diaminopimeloyl-D-ala-D-ala + UDP  (cytosol)
   Genes: NP_626343.1

55. PBP substrate translocator (UAAGMDt)
   Undecaprenyl-diphospho-N-acetylmuramoyl-(N-acetylglucosamine)-L-ala-D-glu-meso-2,6-diaminopimeloyl-D-ala-D-ala [cytosol] ⇌ Undecaprenyl-diphospho-N-acetylmuramoyl-(N-acetylglucosamine)-L-ala-D-glu-meso-2,6-diaminopimeloyl-D-ala-D-ala [extracellular space]
   Genes: NP_625668.1

56. Murein polymerizing transglycosylase 2 (three linked units) (MPTG2ex)
   Two linked disacharide pentapeptide murein units (uncrosslinked, middle of chain) + Undecaprenyl-diphospho-N-acetylmuramoyl-(N-acetylglucosamine)-L-ala-D-glu-meso-2,6-diaminopimeloyl-D-ala-D-ala → H+ + Three linked disacharide pentapeptide murein units (uncrosslinked, middle of chain) + Undecaprenyl diphosphate  (extracellular space)
   Genes: NP_733610.1

57. Murein crosslinking transpeptidase 1A:(A2pm->D-ala) (periplasm) (MCTP2Aex)
   Three linked disacharide pentapeptide murein units (uncrosslinked, middle of chain) → 2 D-Alanine + Three disacharide linked murein units (pentapeptide crosslinked tetrapeptide (A2pm->D-ala) tetrapeptide corsslinked tetrapeptide (A2pm->D-ala)) (middle of chain)  (extracellular space)
   Genes: NP_733610.1

58. Murein D,D-carboxypeptidase (murein5px4px4p) (periplasm) (MDDCP2ex), EC 3.4.16.4
   H2O + Three disacharide linked murein units (pentapeptide crosslinked tetrapeptide (A2pm->D-ala) tetrapeptide corsslinked tetrapeptide (A2pm->D-ala)) (middle of chain) → D-Alanine + Three disacharide linked murein units (tetrapeptide crosslinked tetrapeptide (A2pm->D-ala) & tetrapeptide corsslinked tetrapeptide (A2pm->D-ala)) (middle of chain)  (extracellular space)
   Genes: NP_628000.1

59. Murein polymerizing transglycosylase (MPTGex)
   2 Undecaprenyl-diphospho-N-acetylmuramoyl-(N-acetylglucosamine)-L-ala-D-glu-meso-2,6-diaminopimeloyl-D-ala-D-ala → 2 H+ + Two linked disacharide pentapeptide murein units (uncrosslinked, middle of chain) + 2 Undecaprenyl diphosphate  (extracellular space)
   Genes: NP_733610.1

60. Murein crosslinking transpeptidase 1A:(A2pm->D-ala) (periplasm) (MCTP1Aex)
   Two linked disacharide pentapeptide murein units (uncrosslinked, middle of chain) → D-Alanine + Two disacharide linked murein units, pentapeptide crosslinked tetrapeptide (A2pm->D-ala) (middle of chain)  (extracellular space)
   Genes: NP_733610.1

61. Murein D,D-carboxypeptidase (murein5px4p) (periplasm) (MDDCP1ex), EC 3.4.16.4
   H2O + Two disacharide linked murein units, pentapeptide crosslinked tetrapeptide (A2pm->D-ala) (middle of chain) → D-Alanine + Two disacharide linked murein units, tetrapeptide corsslinked tetrapeptide (A2pm->D-ala) (middle of chain)  (extracellular space)
   Genes: NP_628000.1

62. Murein crosslinking transpeptidase 1B:(A2pm->A2pm) (periplasm) (MCTP1Bex)
   Two linked disacharide pentapeptide murein units (uncrosslinked, middle of chain) → D-Alanyl-D-alanine + Two disacharide linked murein units, pentapeptide corsslinked tripeptide (A2pm->A2pm) (middle of chain)  (extracellular space)
   Genes: NP_733610.1

63. Murein D,D-carboxypeptidase (murein5p5p) (periplasm) (MDDCP3ex), EC 3.4.16.4
   H2O + Two linked disacharide pentapeptide murein units (uncrosslinked, middle of chain) → D-Alanine + Two linked disacharide pentapeptide and tetrapeptide murein units (uncrosslinked, middle of chain)  (extracellular space)
   Genes: NP_628000.1

64. Murein D,D-carboxypeptidase (murein5p4p) (periplasm) (MDDCP4ex), EC 3.4.16.4
   H2O + Two linked disacharide pentapeptide and tetrapeptide murein units (uncrosslinked, middle of chain) → D-Alanine + Two linked disacharide tetrapeptide murein units (uncrosslinked, middle of chain)  (extracellular space)
   Genes: NP_628000.1

65. Ethanolamine ammonia-lyase (ETHAAL), EC 4.3.1.7
   Ethanolamine → Acetaldehyde + Ammonium  (cytosol)

66. Fatty-acid-CoA ligase (decanoate transport via vectoral Co-A coupling) (FACOAL100t2pp)
   ATP [cytosol] + CoA [cytosol] + Decanoate (n-C10:0) [periplasm] + H+ [periplasm] → AMP [cytosol] + Decanoyl-CoA (n-C10:0CoA) [cytosol] + H+ [cytosol] + Diphosphate [cytosol]
   Genes: NP_624638.1 or NP_626687.1 or NP_627641.1 or NP_628188.1 or NP_630299.1

67. Fatty-acid-CoA thioesterase (decanoate) (FACOAE100), EC 3.1.2.2
   Decanoyl-CoA (n-C10:0CoA) + H2O → CoA + Decanoate (n-C10:0) + H+  (cytosol)
   Genes: NP_627003.1

68. Fatty-acid-CoA ligase (dodecanoate transport via vectoral Co-A coupling) (FACOAL120t2pp)
   ATP [cytosol] + CoA [cytosol] + Dodecanoate (n-C12:0) [periplasm] + H+ [periplasm] → AMP [cytosol] + Dodecanoyl-CoA (n-C12:0CoA) [cytosol] + H+ [cytosol] + Diphosphate [cytosol]
   Genes: NP_624638.1 or NP_626687.1 or NP_627641.1 or NP_628188.1 or NP_630299.1

69. Fatty-acid-CoA thioesterase (dodecanoate) (FACOAE120), EC 3.1.2.2
   Dodecanoyl-CoA (n-C12:0CoA) + H2O → CoA + Dodecanoate (n-C12:0) + H+  (cytosol)
   Genes: NP_627003.1

70. Fatty-acid-CoA ligase (tetradecanoate transport via vectoral Co-A coupling) (FACOAL140t2pp)
   ATP [cytosol] + CoA [cytosol] + H+ [periplasm] + Tetradecanoate (n-C14:0) [periplasm] → AMP [cytosol] + H+ [cytosol] + Diphosphate [cytosol] + Tetradecanoyl-CoA (n-C14:0CoA) [cytosol]
   Genes: NP_624638.1 or NP_626687.1 or NP_627641.1 or NP_628188.1 or NP_630299.1

71. Fatty-acid-CoA thioesterase (tetradecanoate) (FACOAE140), EC 3.1.2.2
   H2O + Tetradecanoyl-CoA (n-C14:0CoA) → CoA + H+ + Tetradecanoate (n-C14:0)  (cytosol)
   Genes: NP_627003.1 or NP_627270.1

72. Fatty-acid-CoA ligase (tetradecenoate transport via vectoral Co-A coupling) (FACOAL141t2pp)
   ATP [cytosol] + CoA [cytosol] + H+ [periplasm] + Tetradecenoate (n-C14:1) [periplasm] → AMP [cytosol] + H+ [cytosol] + Diphosphate [cytosol] + Tetradecenoyl-CoA (n-C14:1CoA) [cytosol]
   Genes: NP_624638.1 or NP_626687.1 or NP_627641.1 or NP_628188.1 or NP_630299.1

73. Fatty-acid-CoA thioesterase (tetradecenoate) (FACOAE141)
   H2O + Tetradecenoyl-CoA (n-C14:1CoA) → CoA + H+ + Tetradecenoate (n-C14:1)  (cytosol)
   Genes: NP_627003.1

74. Fatty-acid-CoA ligase (hexadecanoate transport via vectoral Co-A coupling) (FACOAL160t2pp)
   ATP [cytosol] + CoA [cytosol] + H+ [periplasm] + Hexadecanoate (n-C16:0) [periplasm] → AMP [cytosol] + H+ [cytosol] + Palmitoyl-CoA (n-C16:0CoA) [cytosol] + Diphosphate [cytosol]
   Genes: NP_624638.1 or NP_626687.1 or NP_627641.1 or NP_628188.1 or NP_630299.1

75. Fatty-acid-CoA thioesterase (hexadecanoate) (FACOAE160), EC 3.1.2.22
   H2O + Palmitoyl-CoA (n-C16:0CoA) → CoA + H+ + Hexadecanoate (n-C16:0)  (cytosol)
   Genes: NP_627003.1 or NP_627270.1

76. Fatty-acid-CoA ligase (hexadecenoate transport via vectoral Co-A coupling) (FACOAL161t2pp)
   ATP [cytosol] + CoA [cytosol] + H+ [periplasm] + Hexadecenoate (n-C16:1) [periplasm] → AMP [cytosol] + H+ [cytosol] + Hexadecenoyl-CoA (n-C16:1CoA) [cytosol] + Diphosphate [cytosol]
   Genes: NP_624638.1 or NP_626687.1 or NP_627641.1 or NP_628188.1 or NP_630299.1

77. Fatty-acid-CoA thioesterase (hexadecenoate) (FACOAE161)
   H2O + Hexadecenoyl-CoA (n-C16:1CoA) → CoA + H+ + Hexadecenoate (n-C16:1)  (cytosol)
   Genes: NP_627003.1 or NP_627270.1

78. Fatty-acid-CoA ligase (octadecanoate transport via vectoral Co-A coupling) (FACOAL180t2pp)
   ATP [cytosol] + CoA [cytosol] + H+ [periplasm] + Octadecanoate (n-C18:0) [periplasm] → AMP [cytosol] + H+ [cytosol] + Diphosphate [cytosol] + Stearoyl-CoA (n-C18:0CoA) [cytosol]
   Genes: NP_624638.1 or NP_626687.1 or NP_627641.1 or NP_628188.1 or NP_630299.1

79. Fatty-acid-CoA thioesterase (octadecanoate) (FACOAE180), EC 3.1.2.2
   H2O + Stearoyl-CoA (n-C18:0CoA) → CoA + H+ + Octadecanoate (n-C18:0)  (cytosol)
   Genes: NP_627003.1

80. Fatty-acid-CoA ligase (octadecenoate transport via vectoral Co-A coupling) (FACOAL181t2pp)
   ATP [cytosol] + CoA [cytosol] + H+ [periplasm] + Octadecenoate (n-C18:1) [periplasm] → AMP [cytosol] + H+ [cytosol] + Octadecenoyl-CoA (n-C18:1CoA) [cytosol] + Diphosphate [cytosol]
   Genes: NP_624638.1 or NP_626687.1 or NP_627641.1 or NP_628188.1 or NP_630299.1

81. Fatty-acid-CoA thioesterase (octadecenoate) (FACOAE181)
   H2O + Octadecenoyl-CoA (n-C18:1CoA) → CoA + H+ + Octadecenoate (n-C18:1)  (cytosol)
   Genes: NP_627003.1

82. Fatty-acid-CoA ligase (hexanoate transport via vectoral Co-A coupling) (FACOAL60t2pp)
   ATP [cytosol] + CoA [cytosol] + H+ [periplasm] + Hexanoate (n-C6:0) [periplasm] → AMP [cytosol] + H+ [cytosol] + Hexanoyl-CoA (n-C6:0CoA) [cytosol] + Diphosphate [cytosol]
   Genes: NP_624638.1 or NP_626687.1 or NP_627641.1 or NP_628188.1 or NP_630299.1

83. Fatty-acid-CoA thioesterase (hexanoate) (FACOAE60)
   H2O + Hexanoyl-CoA (n-C6:0CoA) → CoA + H+ + Hexanoate (n-C6:0)  (cytosol)
   Genes: NP_627003.1

84. Fatty-acid-CoA ligase (octanoate transport via vectoral Co-A coupling) (FACOAL80t2pp)
   ATP [cytosol] + CoA [cytosol] + H+ [periplasm] + Octanoate (n-C8:0) [periplasm] → AMP [cytosol] + H+ [cytosol] + Octanoyl-CoA (n-C8:0CoA) [cytosol] + Diphosphate [cytosol]
   Genes: NP_624638.1 or NP_626687.1 or NP_627641.1 or NP_628188.1 or NP_630299.1

85. Fatty-acid-CoA thioesterase (octanoate) (FACOAE80)
   H2O + Octanoyl-CoA (n-C8:0CoA) → CoA + H+ + Octanoate (n-C8:0)  (cytosol)
   Genes: NP_627003.1

86. Glucosamine-1-phosphate N-acetyltransferase (G1PACT), EC 2.3.1.157
   Acetyl-CoA + D-Glucosamine 1-phosphate → N-Acetyl-D-glucosamine 1-phosphate + CoA + H+  (cytosol)
   Genes: NP_630825.1 or NP_733593.1

87. UDP-N-acetylglucosamine diphosphorylase (UAGDP), EC 2.7.7.23
   N-Acetyl-D-glucosamine 1-phosphate + H+ + UTP → Diphosphate + UDP-N-acetyl-D-glucosamine  (cytosol)
   Genes: NP_630825.1 or NP_733593.1

88. UDP-N-acetylglucosamine 1-carboxyvinyltransferase (UAGCVT), EC 2.5.1.7
   Phosphoenolpyruvate + UDP-N-acetyl-D-glucosamine → Phosphate + UDP-N-acetyl-3-O-(1-carboxyvinyl)-D-glucosamine  (cytosol)
   Genes: NP_627173.1 or NP_733681.1

89. UDP-N-acetylenolpyruvoylglucosamine reductase (UAPGR), EC 1.3.1.98
   H+ + NADPH + UDP-N-acetyl-3-O-(1-carboxyvinyl)-D-glucosamine → NADP+ + UDP-N-acetylmuramate  (cytosol)
   Genes: NP_628804.1

90. UDP-N-acetylmuramoyl-L-alanine synthetase (UAMAS), EC 6.3.2.8
   L-Alanine + ATP + UDP-N-acetylmuramate → ADP + H+ + Phosphate + UDP-N-acetylmuramoyl-L-alanine  (cytosol)
   Genes: NP_630169.1

91. UDP-N-acetylmuramoyl-L-alanyl-D-glutamate synthetase (UAMAGS), EC 6.3.2.9
   ATP + D-Glutamate + UDP-N-acetylmuramoyl-L-alanine → ADP + H+ + Phosphate + UDP-N-acetylmuramoyl-L-alanyl-D-glutamate  (cytosol)
   Genes: NP_626345.1

92. UDP-N-acetylmuramoyl-L-alanyl-D-glutamyl-meso-2,6-diaminopimelate synthetase (UAAGDS), EC 6.3.2.13
   Meso-2,6-Diaminoheptanedioate + ATP + UDP-N-acetylmuramoyl-L-alanyl-D-glutamate → ADP + H+ + Phosphate + UDP-N-acetylmuramoyl-L-alanyl-D-gamma-glutamyl-meso-2,6-diaminopimelate  (cytosol)
   Genes: NP_625501.1 or NP_626348.1

93. Alpha-D-glucose cytidylyltransferase (G1PCTYT), EC 2.7.7.33
   CTP + D-Glucose 1-phosphate + H+ ⇌ Diphosphate + CDP-glucose  (cytosol)
   Genes: NP_624715.1

94. CDP glucose 4 6 dehydratase (CDPGLC46DH), EC 4.2.1.45
   CDP-glucose → H2O + CDP-4-dehydro-6-deoxy-D-glucose  (cytosol)

95. CDP 4 dehydro 6 deoxyglucose reductase (CDP4D6DGLCRx)
   H+ + NADH + CDP-4-dehydro-6-deoxy-D-glucose → H2O + NAD+ + CDP-4-dehydro-3-6-dideoxy-D-glucose  (cytosol)

96. CDP abequose synthase (CDPABEQS)
   H+ + NADH + CDP-4-dehydro-3-6-dideoxy-D-glucose → NAD+ + CDP-abequose  (cytosol)

97. Abequosyl transferase (UDCPAT)
   CDP-abequose + Undecaprenyl diphosphate galactose-rhamnose-mannose → CDP + H+ + Undecaprenyl diphosphate galactose-rhamnose-mannose-abequose  (cytosol)

98. O-antigen Acetyl-Transferase (OACT)
   Acetyl-CoA + Undecaprenyl diphosphate galactose-rhamnose-mannose-abequose → CoA + Undecaprenyl diphosphate galactose-rhamnose-mannose-abequose-acetyl  (cytosol)

99. Glucose-1-phosphate thymidylyltransferase (G1PTT), EC 2.7.7.24
   DTTP + D-Glucose 1-phosphate + H+ → DTDPglucose + Diphosphate  (cytosol)
   Genes: NP_624715.1

100. DTDPglucose 4,6-dehydratase (TDPGDH), EC 4.2.1.46
   DTDPglucose → DTDP-4-dehydro-6-deoxy-D-glucose + H2O  (cytosol)
   Genes: NP_625052.1 or NP_626162.1

101. DTDP-4-dehydrorhamnose 3,5-epimerase (TDPDRE), EC 5.1.3.13
   DTDP-4-dehydro-6-deoxy-D-glucose → DTDP-4-dehydro-6-deoxy-L-mannose  (cytosol)
   Genes: NP_624722.1

102. DTDP-4-dehydrorhamnose reductase (TDPDRR), EC 1.1.1.133
   DTDP-4-dehydro-6-deoxy-L-mannose + H+ + NADPH → DTDP-L-rhamnose + NADP+  (cytosol)
   Genes: NP_631252.1

103. Rhamnosyl transferase (UDCPRT)
   DTDP-L-rhamnose + Undecaprenyl diphosphate galactose → DTDP + H+ + Undecaprenyl diphosphate galactose-rhamnose  (cytosol)

104. Mannosyl transferase (UDCPMT)
   GDP-D-mannose + Undecaprenyl diphosphate galactose-rhamnose → GDP + H+ + Undecaprenyl diphosphate galactose-rhamnose-mannose  (cytosol)

105. UTP-glucose-1-phosphate uridylyltransferase (irreversible) (GALUi), EC 2.7.7.9
   D-Glucose 1-phosphate + H+ + UTP → Diphosphate + UDPglucose  (cytosol)
   Genes: NP_627397.1 or NP_630825.1

106. UDPglucose 6-dehydrogenase (UDPGD), EC 1.1.1.22
   H2O + 2 NAD+ + UDPglucose → 3 H+ + 2 NADH + UDP-D-glucuronate  (cytosol)
   Genes: NP_624704.1 or NP_627273.1 or NP_629202.1

107. Glutamine-fructose-6-phosphate transaminase (GF6PTA), EC 2.6.1.16
   D-Fructose 6-phosphate + L-Glutamine → D-Glucosamine 6-phosphate + L-Glutamate  (cytosol)
   Genes: NP_627019.1 or NP_628898.1

108. Phosphoglucosamine mutase (PGAMT), EC 5.4.2.10
   D-Glucosamine 1-phosphate ⇌ D-Glucosamine 6-phosphate  (cytosol)

109. Glutamate racemase (GLUR), EC 5.1.1.3
   D-Glutamate ⇌ L-Glutamate  (cytosol)
   Genes: NP_625314.1

110. Murein D,D-carboxypeptidase (murein5p3p) (periplasm) (MDDCP5ex), EC 3.4.16.4
   H2O + Two linked disacharide pentapeptide and tripeptide murein units (uncrosslinked, middle of chain) → D-Alanine + Two linked disacharide tetrapeptide and tripeptide murein units (uncrosslinked, middle of chain)  (extracellular space)
   Genes: NP_628000.1

111. Myo-inositol 1-phosphatase (MI1PP), EC 3.1.3.25
   H2O + 1D-myo-Inositol 1-phosphate → Myo-Inositol + Phosphate  (cytosol)
   Genes: NP_624798.1 or NP_630530.1 or NP_733676.1

112. Undecaprenyl-diphosphatase (UDCPDP)
   H2O + Undecaprenyl diphosphate → H+ + Phosphate + Undecaprenyl phosphate  (cytosol)
   Genes: NP_625611.1 or NP_628311.1

113. Undecaprenol-phosphate galactosephosphotransferase (UDCPGT)
   2 H+ + Undecaprenyl phosphate + UDPgalactose → UMP + Undecaprenyl diphosphate galactose  (cytosol)

114. GDP-mannose phyrophosphatase (GDPMNP), EC 3.6.1.21
   GDP-D-mannose + H2O → GMP + 2 H+ + D-Mannose 1-phosphate  (cytosol)
   Genes: NP_624609.1

115. Mannose-1-phosphate guanylyltransferase (GDP) (MAN1PT2), EC 2.7.7.22
   GDP + H+ + D-Mannose 1-phosphate → GDP-D-mannose + Phosphate  (cytosol)
   Genes: NP_627261.1

Genes: NP_625620.1, NP_625631.1, NP_628234.1, NP_629236.1, NP_631441.1, NP_626636.1, NP_630007.1, NP_630009.1, NP_630019.1, NP_630633.1, NP_627790.1, NP_629695.1, NP_627003.1, NP_627270.1, NP_624638.1, NP_626687.1, NP_627641.1, NP_628188.1, NP_630299.1, NP_630825.1, NP_733593.1, NP_624715.1, NP_627397.1, NP_624609.1, NP_627019.1, NP_628898.1, NP_625314.1, NP_627261.1, NP_733610.1, NP_628000.1, NP_624798.1, NP_630530.1, NP_733676.1, NP_626346.1, NP_624722.1, NP_631252.1, NP_625052.1, NP_626162.1, NP_625501.1, NP_626348.1, NP_625668.1, NP_627173.1, NP_733681.1, NP_626343.1, NP_626345.1, NP_630169.1, NP_628804.1, NP_625611.1, NP_628311.1, NP_624704.1, NP_627273.1, NP_629202.1, NP_626347.1